One subsystem of 2015348.3 (emmamglass/ProbioticsAndWomensHealth), a genome-scale metabolic model of Burkholderia aenigmatica: 19 reactions and 27 genes.
The model file names no subsystems; reactions are grouped by the subsystem or pathway that their identifiers have in BiGG, VMH, KEGG or MetaCyc, so a group may be only a fragment of its pathway.
Gene identifiers with a prefix, such as bur:Bcep18194_A5388, appear to be sequence matches in KEGG and can belong to other species.

reaction | equation | compartment | EC | gene rule | PMID
Udp-2,3-Diacylglucosamine Pyrophosphatase | UDP-2,3-bis(3-hydroxytetradecanoyl)glucosamine + H2O => Lipid X + 2 H+ + UMP | cytosol | 3.6.1.54 | bur:Bcep18194_A5388 or gsb:GSUB_04565 | -
Udp-2,3-Bis(3-Hydroxytetradecanoyl)Glucosamine:2,3-Bis-(3-Hydroxytetradecanoyl)-Alpha-D-Glucosaminyl-1-Phosphate 2,3-Bis(3-Hydroxytetradecanoyl)-Glucosaminyltransferase | UDP-2,3-bis(3-hydroxytetradecanoyl)glucosamine + Lipid X <=> Lipid A disaccharide + UDP | cytosol | 2.4.1.182 | bur:Bcep18194_A5316 or bacc:BRDCF_p905 | -
Lipid-A 4'-Kinase | ATP + Lipid A disaccharide <=> ADP + H+ + Lipid IV(A) | cytosol | 2.7.1.130 | nst:Nstercoris_02039 or bmec:WJ16_13065 | -
Cmp-3-Deoxy-D-Manno-Oct-2-Ulosonate:Lipid Iva 3-Deoxy-D-Manno-Oct-2-Ulosonate Transferase | Lipid IV(A) + CMP-KDO <=> KDO-lipid IV(A) + CMP + H+ | cytosol | 2.4.99.12 | hor:Hore_18890 or hhl:Halha_2401 or bcon:NL30_11265 | -
Cmp-3-Deoxy-D-Manno-Oct-2-Ulosonate:(Kdo)-Lipid Iva 3-Deoxy-D-Manno-Oct-2-Ulosonate Transferase | CMP-KDO + KDO-lipid IV(A) <=> kdo2-lipid iva + CMP + H+ | cytosol | 2.4.99.13 | hor:Hore_18890 or hhl:Halha_2401 or bcon:NL30_11265 | -
LAUROYLACYLTRAN-RXN | kdo2-lipid iva + Dodecanoyl-ACP <=> Lauroyl-KDO2-lipid IV(A) + ACP | cytosol | 2.3.1.-, 2.3.1.241 | bcep:APZ15_03320 or gpi:GPICK_15395 | -
(3R)-3-Hydroxymyristoyl-[Acyl-Carrier Protein]:Udp-3-O-[(3R)-3-Hydroxymyristoyl]-Alpha-D-Glucosamine N-Acetyltransferase | UDP-2,3-bis(3-hydroxytetradecanoyl)glucosamine + ACP <=> UDP-3-O-(beta-hydroxymyristoyl)-D-glucosamine + HMA | cytosol | 2.3.1.191 | bstg:WT74_10475 | -
LpxC deacetylase | UDP-3-O-(beta-hydroxymyristoyl)-N-acetylglucosamine + H2O <=> UDP-3-O-(beta-hydroxymyristoyl)-D-glucosamine + Acetate | cytosol | 3.5.1.108 | bhd:BHYOB78_09730 or bur:Bcep18194_A3874 or bpo:BP951000_0642 or bur:Bcep18194_A3652 | -
(R)-3-Hydroxytetradecanoly-[Acyl-Carrier-Protein]:Udp-N-Acetyl-Glucosamine 3-O-(3-Hydroxytetradecanoyl)Transferase | UDP-N-acetylglucosamine + H+ + HMA <=> UDP-3-O-(beta-hydroxymyristoyl)-N-acetylglucosamine + ACP | cytosol | 2.3.1.129 | bsem:WJ12_10075 | -
2-Dehydro-3-deoxy-D-octonate-8-phosphate | D-Arabinose5-phosphate + H2O + Phosphoenolpyruvate => 3-Deoxy-D-manno-octulosonate8-phosphate + Phosphate | cytosol | 2.5.1.55, 4.1.2.16 | bpyr:ABD05_00455 | -
3-Deoxy-Manno-Octulosonate-8-Phosphatase | H2O + 3-Deoxy-D-manno-octulosonate8-phosphate => Phosphate + KDO | cytosol | 3.1.3.45 | bcep:APZ15_01800 | -
CTP:3-deoxy-D-manno-octulosonate cytidylyltransferase | KDO + CTP => CMP-KDO + PPi + H+ | cytosol | 2.7.7.38 | bcep:APZ15_00645 or lyj:FKV23_08795 | -
D-Glycero-Alpha-D-Manno-Heptose 1,7-Bisphosphate 7-Phosphohydrolase | (5R)-5-[(1R)-1-hydroxy-2-(phosphonatooxy)ethyl]-1-O-phosphonato-alpha-D-lyxopyranose + H2O <=> 1-O-phosphonato-D-glycero-alpha-D-manno-heptopyranose + Phosphate | cytosol | 3.1.3.83 | bmec:WJ16_13870 | -
sedoheptulose 7-phosphate isomerase | Sedoheptulose7-phosphate <=> D-Glycero-D-manno-heptose7-phosphate | cytosol | 5.3.1.28 | bur:Bcep18194_A3392 | -
D-glycero-D-manno-heptose 7-phosphate kinase | D-Glycero-D-manno-heptose7-phosphate + ATP <=> D-Glycero-D-manno-heptose1-7-bisphosphate + ADP + H+ | cytosol | 2.7.1.167 | mpa:MAP_3252 or bcep:APZ15_08960 | -
D-Glycero-Beta-D-Manno-Heptose 1,7-Bisphosphate 7-Phosphohydrolase | H2O + D-Glycero-D-manno-heptose1-7-bisphosphate <=> Phosphate + D-Glycero-D-manno-heptose1-phosphate | cytosol | 3.1.3.82 | bmec:WJ16_13870 | -
D-glycero-D-manno-hepose 1-phosphate adenyltransferase | D-Glycero-D-manno-heptose1-phosphate + ATP => ADP-D-glycero-D-manno-heptose + PPi | cytosol | 2.7.7.70 | mpa:MAP_3252 or bcon:NL30_27630 | -
ADP-D-glycero-D-manno-heptose 6-epimerase | ADP-D-glycero-D-manno-heptose <=> ADP-L-glycero-D-manno-heptose | cytosol | 5.1.3.20 | bceo:I35_0919 | -
D-glycero-alpha-D-manno-heptose 7-phosphate aldose-ketose-isomerase | Sedoheptulose7-phosphate <=> (5R)-5-[(1R)-1-hydroxy-2-(phosphonatooxy)ethyl]-alpha-D-lyxopyranose | cytosol | 5.3.1.28 | bur:Bcep18194_A3392 | -

Genes: hor:Hore_18890, hhl:Halha_2401, bcon:NL30_11265, mpa:MAP_3252, bcon:NL30_27630, bcep:APZ15_08960, bur:Bcep18194_A5388, gsb:GSUB_04565, bhd:BHYOB78_09730, bur:Bcep18194_A3874, bpo:BP951000_0642, bur:Bcep18194_A3652, bur:Bcep18194_A5316, bacc:BRDCF_p905, bcep:APZ15_00645, lyj:FKV23_08795, bcep:APZ15_03320, gpi:GPICK_15395, bstg:WT74_10475, bpyr:ABD05_00455, bmec:WJ16_13870, bsem:WJ12_10075, bur:Bcep18194_A3392, nst:Nstercoris_02039, bmec:WJ16_13065, bcep:APZ15_01800, bceo:I35_0919

Subsystem: Lipopolysaccharide biosynthesis